Carbohydrate metabolism > sucrose metabolism > translocation > sucrose transporter
Oryza brachyantha, MapMan bin assignment (PLAZA 5.0)

Identifier: 3.1.3.1
Parent bin: Carbohydrate metabolism > sucrose metabolism > translocation

Genes assigned to this bin (1):
- LOC102708128 (sucrose transport protein SUT4)
